Organism: Paraprevotella xylaniphila YIT 11841
Category: Metabolite Pathway / Metabolic
Propagated by homology from SMP0000984

Description:
Threhalose biosynthesis begins with an Alpha-D-glucose-1-phosphate interacting with an ATP through a glucose-1-phosphate adenylyltransferase resulting in the release of a pyrophosphate and an ADP-glucose. The latter compound interacts in a reversible reaction with an amylose through a glycogen synthase resulting in the release of an ADP and an amylose. Amylose then interacts in a reversible reaction with 1,4-α-glucan branching enzyme resulting in a glycogen Glycogen can also be produced by a reversible reaction with Amylose through a maltodextrin phosphorylase, releasing a phosphate and a glycogen. Glycogen is then transformed into trehalose through a glycogen debranching enzyme. Alpha Alpha Trehalose can be degraded by reacting with with a water molecule through a cytoplasmic trehalase resulting in the release of a Beta-D-glucose and an Alpha-D-glucose.phosphorylated resulting in a Beta-D-glucose 6-phosphate. This compound is phosphorylated and can then join glycolysis Alpha Alpha Trehalose can be degraded in the periplasmic space by reacting with with a water molecule through a periplasmic trehalase resulting in the release of a Beta-D-glucose and an Alpha-D-glucose. The beta-D-glucose can be transported into the cytosol through a PTS permease where it is phosphorylated resulting in a Beta-D-glucose 6-phosphate. This compound can then join glycolysis

Reactions among these elements:
1. Amylose => Glycogen; catalyst: 1,4-alpha-glucan branching enzyme
2. α-D-Glucose <=> β-D-Glucose

Compounds and other labels in the diagram:
Adenosine diphosphate; Adenosine triphosphate; ADP-glucose; Amylose; Fructose 1,6-bisphosphate; Glycogen; Hydrogen Ion; Magnesium; Phosphate; Protein; Pyridoxal 5'-phosphate; Pyrophosphate; Water; α,α-trehalose; α-D-Glucose; α-D-glucose-1-phosphate; β-D-Glucose; β-D-Glucose 6-phosphate

Pathway: Secondary Metabolites: Trehalose Biosynthesis and Metabolism (SMP0446660)